# Protein homeostasis > autophagy > initiation complex

Organism: Coffea canephora
Source: MapMan bin assignment (PLAZA 5.0)

Protein homeostasis > autophagy > initiation complex > kinase component ATG1 (2):
- Cc06_g02180
- Cc07_g17460

Protein homeostasis > autophagy > initiation complex > accessory component ATG13 (2):
Cc07_g17430, Cc02_g00570

Protein homeostasis > autophagy > initiation complex > multifunctional scaffold component ATG11 (1):
Cc06_g14510

Protein homeostasis > autophagy > initiation complex > accessory component ATG101 (1):
- Cc07_g05640

Identifier: 19.3.1
Parent bin: Protein homeostasis > autophagy
Child terms with annotated genes: Protein homeostasis > autophagy > initiation complex > kinase component ATG1 (2); Protein homeostasis > autophagy > initiation complex > accessory component ATG13 (2); Protein homeostasis > autophagy > initiation complex > multifunctional scaffold component ATG11 (1); Protein homeostasis > autophagy > initiation complex > accessory component ATG101 (1)
